Propanoate metabolism in unclassified Bacteroidales (metagenomic species pangenome msp_1474)
Subsystem of Gut microbiome atlas model msp_1474, a genome-scale metabolic model of unclassified Bacteroidales (metagenomic species pangenome msp_1474). It holds 7 reactions.
The model file names no subsystems; reactions are grouped by the subsystem or pathway that their identifiers have in BiGG, VMH, KEGG or MetaCyc, so a group may be only a fragment of its pathway.

- CoA + Propionyladenylate → AMP + Propionyl-CoA in the cytosol. Propinol adenylate:CoA ligase (AMP-forming) (EC 6.2.1.1, 6.2.1.17), no gene assigned.
- CoA + 2-Oxobutyrate + 2 Oxidizedferredoxin ⇌ CO2 + 2 H+ + Propionyl-CoA + 2 Reducedferredoxin in the cytosol. 2-oxobutanoate:ferredoxin 2-oxidoreductase (CoA-propanoylating) (EC 1.2.7.1, 1.2.7.2), no gene assigned.
- Glycerone-phosphate → Phosphate + H+ + 2-Oxopropanal in the cytosol. Glycerone-phosphate phospho-lyase (EC 4.2.3.3), no gene assigned.
- ADP + Propionyl phosphate → ATP + H+ + Propionate in the cytosol. ATP:acetate phosphotransferase (EC 2.7.2.1, 2.7.2.15), no gene assigned.
- PPi + Propionyladenylate → ATP + H+ + Propionate in the cytosol. Propanoate:CoA ligase (AMP-forming) (EC 6.2.1.1, 6.2.1.17), no gene assigned.
- Acetate + Acetoacetyl-CoA ⇌ Acetyl-CoA + Acetoacetate in the cytosol. Acetoacetyl-CoA:acetate CoA-transferase (EC 2.8.3.8), no gene assigned.
- CoA + 2-Oxobutyrate → Formate + Propionyl-CoA in the cytosol. Acetyl-CoA:formate C-acetyltransferase (EC 2.3.1.54), no gene assigned.